Organism: Gossypium davidsonii. Proteins placed by automatic annotation (unreviewed entries).

Sub-pathway: protoheme from protoporphyrin-IX
Step 1 of 1: protoporphyrin ferrochelatase (EC 4.98.1.1). Genes: Godav_012783 (A0A7J8REE1), Godav_007936 (A0A7J8S8F6)
  heme b + 2 H(+) = protoporphyrin IX + Fe(2+) [RHEA:22584]

Pathway: protoheme biosynthesis (porphyrin-containing compound metabolism) in Gossypium davidsonii.
